Organism: Eucalyptus grandis
Source: MapMan bin assignment (PLAZA 5.0)

Genes assigned to this bin (1):
- LOC104447910 (succinate dehydrogenase subunit 5, mitochondrial)

MapMan bin: Cellular respiration > tricarboxylic acid cycle > succinate dehydrogenase complex > components > component SDH5
Identifier: 2.3.6.1.5
Parent bin: Cellular respiration > tricarboxylic acid cycle > succinate dehydrogenase complex > components
